Phosphotransferase system (PTS) - Actinomyces naeslundii
KEGG pathway ane02060
Organism: Actinomyces naeslundii (Prokaryotes > Bacteria > Actinomycetota > Actinomyces)
The steps and any description are KEGG's general ones. This genome's genes are matched to them by orthology.
Class: Environmental Information Processing > Membrane transport

The phosphoenolpyruvate (PEP)-dependent phosphotransferase system (PTS) is a major mechanism used by bacteria for uptake of carbohydrates, particularly hexoses, hexitols, and disaccharides, where the source of energy is from PEP. The PTS consists of two general components, enzyme I (EI) and histidine phosphocarrier protein (HPr), and of membrane-bound sugar specific permeases (enzymes II). Each enzyme II (EII) complex consists of one or two hydrophobic integral membrane domains (domains C and D) and two hydrophilic domains (domains A and B). EII complexes may exist as distinct proteins or as a single multidomain protein. The PTS catalyzes the uptake of carbohydrates and their conversion into their respective phosphoesters during transport. There are four successive phosphoryl transfers in the PTS. Initial autophosphorylation of EI, using PEP as a substrate, is followed by transfer of the phosphoryl group from EI to HPr. EIIA catalyzes the self-phosphoryl transfer from HPr after which the phosphoryl group is transferred to histidine or cysteine residues of EIIB. The sugar is transported through the membrane-bound EIIC and is phosphorylated by the appropriate sugar-specific EIIB.

Interactions and regulation (reference wiring, genes placed by orthology):
* Key: -> activation, -| inhibition, => induced expression, =| repressed expression, --- binding, -+- dissociation, ..> indirect effect, -/- lost interaction, ... state change.
* ATCC27039_14100 [ptsI] -> ATCC27039_02450 [ptsH] (phosphorylation)
* ATCC27039_02450 [ptsH] -> nagE; ATCC27039_14040 [nagE]; ATCC27039_09310 [scrA]; ptsG/pts4ABC/ATCC27039_08900 [bglF]; the complex of manZ + manY + ATCC27039_25510 [manXa] (phosphorylation)
* nagE is linked to D-Glucose 6-phosphate (relation type not given)
* The complex of manZ + manY + ATCC27039_25510 [manXa] is linked to D-Mannose 6-phosphate (relation type not given)
* ATCC27039_14040 [nagE] is linked to N-Acetyl-D-glucosamine 6-phosphate (relation type not given)
* nagE is linked to Maltose 6'-phosphate/D-Glucose 6-phosphate (relation type not given)
* ptsG/pts4ABC/ATCC27039_08900 [bglF] is linked to Arbutin 6-phosphate/Salicin 6-phosphate (relation type not given)
* ATCC27039_09310 [scrA] is linked to Sucrose 6-phosphate (relation type not given)
* nagE is linked to Arbutin 6-phosphate/Salicin 6-phosphate/6-Phospho-beta-D-glucosyl-(1,4)-D-glucose (relation type not given)
* nagE is linked to N-Acetylmuramic acid 6-phosphate (relation type not given)
* nagE is linked to alpha,alpha'-Trehalose 6-phosphate (relation type not given)
* ATCC27039_02450 [ptsH] -> ATCC27039_18650 [fruA] (phosphorylation)
* D-Glucose is linked to nagE (relation type not given)
* D-Mannose is linked to the complex of manZ + manY + ATCC27039_25510 [manXa] (relation type not given)
* ATCC27039_18660 [fruK] is linked to beta-D-Fructose 1,6-bisphosphate (relation type not given)
* N-Acetyl-D-glucosamine is linked to ATCC27039_14040 [nagE] (relation type not given)
* Maltose/D-Glucose is linked to nagE (relation type not given)
* Sucrose is linked to ATCC27039_09310 [scrA] (relation type not given)
* Arbutin/Salicin is linked to ptsG/pts4ABC/ATCC27039_08900 [bglF] (relation type not given)
* Arbutin/Salicin/Cellobiose is linked to nagE (relation type not given)
* alpha,alpha-Trehalose is linked to nagE (relation type not given)
* N-Acetylmuramate is linked to nagE (relation type not given)

Genes:
* ATCC27039_14100: phosphoenolpyruvate-protein phosphotransferase [K08483; EC 2.7.3.9]
* ATCC27039_02450: hypothetical protein [K02784]
* nagE (ATCC27039_14070): PTS glucose transporter subunit IIA [K02777; EC 2.7.1.-]
* ATCC27039_14040: hypothetical protein [K02804; EC 2.7.1.193]
* ATCC27039_09310: PTS beta-glucoside transporter subunit EIIBCA [K02810; EC 2.7.1.211]
* ptsG (ATCC27039_07700): PTS beta-glucoside transporter subunit EIIBCA [K02757; EC 2.7.1.-]
* ATCC27039_08900: PTS beta-glucoside transporter subunit EIIBCA [K02757; EC 2.7.1.-]
* pts4ABC (ATCC27039_13320): PTS beta-glucoside transporter subunit IIABC [K02757; EC 2.7.1.-]
* ATCC27039_25510: hypothetical protein [K02793; EC 2.7.1.191]
* manY (ATCC27039_25530): PTS system mannose-specific EIIC component [K02795]
* manZ (ATCC27039_25540): PTS system mannose-specific transporter subunit IID [K02796]
* ATCC27039_18650: PTS lactose transporter subunit IIC [K02770; EC 2.7.1.202]
* ATCC27039_18660: 1-phosphofructokinase [K00882; EC 2.7.1.56]
